One subsystem of EMBL GEMs Methylibium petroleiphilum PM1, a genome-scale metabolic model of Methylibium petroleiphilum PM1: 24 reactions and 2 genes.
The model file names no subsystems; reactions are grouped by the subsystem or pathway that their identifiers have in BiGG, VMH, KEGG or MetaCyc, so a group may be only a fragment of its pathway.

- (R)-3-Hydroxydecanoyl-[acyl-carrier protein] + CoA ⇌ Acyl carrier protein + (R)-Hydroxydecanoyl-CoA in the cytosol. 3 Hydroxyacyl ACPCoA Transacylase, no gene assigned.
- (R)-3-Hydroxydodecanoyl-[acyl-carrier protein] + CoA ⇌ Acyl carrier protein + (R)-3-Hydroxydodecanoyl-CoA in the cytosol. 3 Hydroxyacyl ACPCoA Transacylase, no gene assigned.
- (R)-3-Hydroxytetradecanoyl-[acyl-carrier protein] + CoA ⇌ Acyl carrier protein + (R)-3-hydroxytetradecanoyl-coa in the cytosol. 3 Hydroxyacyl ACPCoA Transacylase, no gene assigned.
- (R)-3-Hydroxyhexanoyl-[acyl-carrier protein] + CoA ⇌ Acyl carrier protein + (R)-Hydroxyhexanoyl-CoA in the cytosol. 3 Hydroxyacyl ACPCoA Transacylase, no gene assigned.
- (R)-3-Hydroxyoctanoyl-[acyl-carrier protein] + CoA ⇌ Acyl carrier protein + (R)-Hydroxyoctanoyl-CoA in the cytosol. 3 Hydroxyacyl ACPCoA Transacylase, no gene assigned.
- (R)-Hydroxyoctanoyl-CoA + Medium-chain length Polyhydroxyalkanoate growing. → CoA + C8:0-Medium-chain length Polyhydroxyalkanoate. in the cytosol. PHAPC80, encoded by WP_011829465.1.
- CoA + C8:0-Medium-chain length Polyhydroxyalkanoate. → (R)-Hydroxyoctanoyl-CoA + Medium-chain length Polyhydroxyalkanoate growing. in the cytosol. DPHAPC80, no gene assigned.
- 3-Oxooctanoyl-CoA + H+ + NADPH ⇌ NADP+ + (R)-Hydroxyoctanoyl-CoA in the cytosol. 3R  3 Hydroxyacyl CoANADP oxidoreductase (EC 1.1.1.36), encoded by WP_011828238.1.
- (R)-Hydroxydecanoyl-CoA + Medium-chain length Polyhydroxyalkanoate growing. → CoA + C10:0-Medium-chain length Polyhydroxyalkanoate. in the cytosol. PHAPC100, encoded by WP_011829465.1.
- CoA + C10:0-Medium-chain length Polyhydroxyalkanoate. → (R)-Hydroxydecanoyl-CoA + Medium-chain length Polyhydroxyalkanoate growing. in the cytosol. DPHAPC100, no gene assigned.
- 3-Oxodecanoyl-CoA + H+ + NADPH ⇌ NADP+ + (R)-Hydroxydecanoyl-CoA in the cytosol. 3R  3 Hydroxyacyl CoANADP oxidoreductase (EC 1.1.1.36), encoded by WP_011828238.1.
- (R)-3-Hydroxydodecanoyl-CoA + Medium-chain length Polyhydroxyalkanoate growing. → CoA + C12:0-Medium-chain length Polyhydroxyalkanoate. in the cytosol. PHAPC120, encoded by WP_011829465.1.
- CoA + C12:0-Medium-chain length Polyhydroxyalkanoate. → (R)-3-Hydroxydodecanoyl-CoA + Medium-chain length Polyhydroxyalkanoate growing. in the cytosol. DPHAPC120, no gene assigned.
- 3-Oxododecanoyl-CoA + H+ + NADPH ⇌ NADP+ + (R)-3-Hydroxydodecanoyl-CoA in the cytosol. R  Hydroxyacyl CoANADP oxidoreductase, encoded by WP_011828238.1.
- (R)-Hydroxydodecanoyl-5-en-CoA + Medium-chain length Polyhydroxyalkanoate growing. → CoA + C12:1-Medium-chain length Polyhydroxyalkanoate. in the cytosol. PHAPC121, encoded by WP_011829465.1.
- CoA + C12:1-Medium-chain length Polyhydroxyalkanoate. → (R)-Hydroxydodecanoyl-5-en-CoA + Medium-chain length Polyhydroxyalkanoate growing. in the cytosol. DPHAPC121, no gene assigned.
- (R)-3-hydroxytetradecanoyl-coa + Medium-chain length Polyhydroxyalkanoate growing. → CoA + C14:0-Medium-chain length Polyhydroxyalkanoate. in the cytosol. PHAPC140, encoded by WP_011829465.1.
- CoA + C14:0-Medium-chain length Polyhydroxyalkanoate. → (R)-3-hydroxytetradecanoyl-coa + Medium-chain length Polyhydroxyalkanoate growing. in the cytosol. DPHAPC140, no gene assigned.
- 3-Oxotetradecanoyl-CoA + H+ + NADPH ⇌ NADP+ + (R)-3-hydroxytetradecanoyl-coa in the cytosol. 3R  3 Hydroxyacyl CoANADP oxidoreductase (EC 1.1.1.36), encoded by WP_011828238.1.
- (R)-3-hydroxy-cis-myristol-7-eoyl-CoA + Medium-chain length Polyhydroxyalkanoate growing. → CoA + C14:1-Medium-chain length Polyhydroxyalkanoate. in the cytosol. PHAPC141, encoded by WP_011829465.1.
- CoA + C14:1-Medium-chain length Polyhydroxyalkanoate. → (R)-3-hydroxy-cis-myristol-7-eoyl-CoA + Medium-chain length Polyhydroxyalkanoate growing. in the cytosol. DPHAPC141, no gene assigned.
- (R)-Hydroxyhexanoyl-CoA + Medium-chain length Polyhydroxyalkanoate growing. → CoA + C6:0-Medium-chain length Polyhydroxyalkanoate in the cytosol. PHAPC60, encoded by WP_011829465.1.
- CoA + C6:0-Medium-chain length Polyhydroxyalkanoate → (R)-Hydroxyhexanoyl-CoA + Medium-chain length Polyhydroxyalkanoate growing. in the cytosol. DPHAPC60, no gene assigned.
- 3-Oxohexanoyl-CoA + H+ + NADPH ⇌ NADP+ + (R)-Hydroxyhexanoyl-CoA in the cytosol. 3R  3 Hydroxyacyl CoANADP oxidoreductase (EC 1.1.1.36), encoded by WP_011828238.1.

Genes: WP_011829465.1, WP_011828238.1

Subsystem: PHAs Metabolism